# Selenocompound metabolism - Pseudanabaena galeata
KEGG pathway pgx00450
Organism: Pseudanabaena galeata (Prokaryotes > Bacteria > Cyanobacteriota > Pseudanabaena)
Projected from a reference pathway through KEGG orthologs, so not all of it need apply to this organism.
Only part of this genome's gene assignments is listed here.
Class: Metabolism > Metabolism of other amino acids

Reactions
- Selenate => Adenylyl selenate. ATP + Selenate <=> Diphosphate + Adenylyl selenate (R04929, EC 2.7.7.4). Catalysed by sulfate adenylyltransferase: sat (OA858_18185).
- Selenohomocysteine => L-Selenomethionine. Selenohomocysteine + 5-Methyltetrahydropteroyltri-L-glutamate <=> L-Selenomethionine + Tetrahydropteroyltri-L-glutamate (R09365, EC 2.1.1.13). Catalysed by 5-methyltetrahydrofolate--homocysteine methyltransferase: metH (OA858_21190).
- L-Selenomethionine => Selenomethionyl-tRNA(Met). ATP + L-Selenomethionine + tRNA(Met) <=> AMP + Diphosphate + Selenomethionyl-tRNA(Met) (R04773, EC 6.1.1.10). Catalysed by methionyl-tRNA synthetase: metG (OA858_19620).
